Pentose phosphate pathway - Persicimonas caeni
KEGG pathway pcay00030
Organism: Persicimonas caeni (Prokaryotes > Bacteria > Deltaproteobacteria > Persicimonas)
Projected from a reference pathway through KEGG orthologs, so not all of it need apply to this organism.
Class: Metabolism > Carbohydrate metabolism

[Pentose phosphate pathway, non-oxidative phase, fructose-6P => ribose-5P (module M00007, complete in this genome)]
1. D-Fructose 6-phosphate + D-Glyceraldehyde 3-phosphate <=> D-Erythrose 4-phosphate + D-Xylulose 5-phosphate (R01067, EC 2.2.1.1). Catalysed by transketolase: tkt (FRD00_09950).
2. D-Erythrose 4-phosphate + D-Fructose 6-phosphate <=> Sedoheptulose 7-phosphate + D-Glyceraldehyde 3-phosphate. Sedoheptulose 7-phosphate + D-Glyceraldehyde 3-phosphate <=> D-Erythrose 4-phosphate + D-Fructose 6-phosphate (R08575, EC 2.2.1.2). Catalysed by transaldolase: fsa (FRD00_29440).
3. Sedoheptulose 7-phosphate + D-Glyceraldehyde 3-phosphate <=> D-Ribose 5-phosphate + D-Xylulose 5-phosphate (R01641, EC 2.2.1.1). Catalysed by transketolase: tkt.
4. D-Xylulose 5-phosphate <=> D-Ribulose 5-phosphate. D-Ribulose 5-phosphate <=> D-Xylulose 5-phosphate (R01529, EC 5.1.3.1). Catalysed by ribulose-phosphate 3-epimerase: rpe (FRD00_24235).
5. D-Ribulose 5-phosphate <=> D-Ribose 5-phosphate. D-Ribose 5-phosphate <=> D-Ribulose 5-phosphate (R01056, EC 5.3.1.6). Catalysed by ribose 5-phosphate isomerase B: rpiB (FRD00_24375).

[Pentose phosphate pathway (Pentose phosphate cycle) (module M00004, partly present)]
1. beta-D-Glucose 6-phosphate => D-Glucono-1,5-lactone 6-phosphate. Reaction R02736 or R10907. No gene is listed for this step.
2. D-Glucono-1,5-lactone 6-phosphate => 6-Phospho-D-gluconate. Reaction R02035. No gene is listed for this step.
3. 6-Phospho-D-gluconate => D-Ribulose 5-phosphate. 6-Phospho-D-gluconate + NADP+ <=> D-Ribulose 5-phosphate + CO2 + NADPH + H+ (R01528, EC 1.1.1.44). Catalysed by 6-phosphogluconate dehydrogenase: FRD00_24750. Alternatively: 6-Phospho-D-gluconate + NAD+ <=> D-Ribulose 5-phosphate + CO2 + NADH + H+ (R10221, EC 1.1.1.343). Catalysed by 6-phosphogluconate dehydrogenase: FRD00_24750.
4. D-Ribulose 5-phosphate <=> D-Xylulose 5-phosphate. Reaction R01529 (rpe), as in step 4 of module M00007.
5. From the product of step 3: D-Ribulose 5-phosphate <=> D-Ribose 5-phosphate. Reaction R01056 (rpiB), as in step 5 of module M00007.
6. D-Ribose 5-phosphate + D-Xylulose 5-phosphate <=> Sedoheptulose 7-phosphate + D-Glyceraldehyde 3-phosphate. Reaction R01641 (tkt), as in step 3 of module M00007.
7. Sedoheptulose 7-phosphate + D-Glyceraldehyde 3-phosphate <=> D-Erythrose 4-phosphate + D-Fructose 6-phosphate. Reaction R08575 (fsa), as in step 2 of module M00007.
8. D-Erythrose 4-phosphate + D-Xylulose 5-phosphate <=> D-Fructose 6-phosphate + D-Glyceraldehyde 3-phosphate. Reaction R01067 (tkt), as in step 1 of module M00007.
9. D-Fructose 6-phosphate <=> alpha-D-Glucose 6-phosphate. alpha-D-Glucose 6-phosphate <=> D-Fructose 6-phosphate (R13199, EC 5.3.1.9). Catalysed by glucose-6-phosphate isomerase: FRD00_28280.
10. alpha-D-Glucose 6-phosphate <=> beta-D-Glucose 6-phosphate (R02739, EC 5.3.1.9). Catalysed by glucose-6-phosphate isomerase: FRD00_28280.

[Further reactions]
- D-Fructose 6-phosphate => D-Fructose 1,6-bisphosphate. ATP + D-Fructose 6-phosphate <=> ADP + D-Fructose 1,6-bisphosphate (R00756, EC 2.7.1.11). Catalysed by ATP-dependent phosphofructokinase / diphosphate-dependent phosphofructokinase: FRD00_04805, FRD00_06515.
- D-Fructose 1,6-bisphosphate <=> D-Glyceraldehyde 3-phosphate. D-Fructose 1,6-bisphosphate <=> Glycerone phosphate + D-Glyceraldehyde 3-phosphate (R01068, EC 4.1.2.13). Catalysed by fructose-bisphosphate aldolase, class I: FRD00_21955.
- D-Ribose 5-phosphate <=> 5-Phospho-alpha-D-ribose 1-diphosphate. ATP + D-Ribose 5-phosphate <=> AMP + 5-Phospho-alpha-D-ribose 1-diphosphate (R01049, EC 2.7.6.1). Catalysed by ribose-phosphate pyrophosphokinase: FRD00_04870, FRD00_05135, FRD00_07255, FRD00_26065, FRD00_26790.
- D-Fructose 6-phosphate <=> D-Fructose 1,6-bisphosphate. Diphosphate + D-Fructose 6-phosphate <=> Orthophosphate + D-Fructose 1,6-bisphosphate (R00764, EC 2.7.1.90). Catalysed by ATP-dependent phosphofructokinase / diphosphate-dependent phosphofructokinase: FRD00_04805, FRD00_06515.
- alpha-D-Glucose 6-phosphate <=> beta-D-Fructose 6-phosphate (R02740, EC 5.3.1.9). Catalysed by glucose-6-phosphate isomerase: FRD00_28280.
- D-Glycerate => 2-Phospho-D-glycerate. D-Glycerate + ATP <=> 2-Phospho-D-glycerate + ADP (R08572, EC 2.7.1.165). Catalysed by glycerate 2-kinase: FRD00_06410.
- alpha-D-Ribose 1-phosphate <=> D-Ribose 5-phosphate (R01057, EC 5.4.2.2, 5.4.2.7). Catalysed by phosphopentomutase: FRD00_19030; phosphomannomutase / phosphoglucomutase: FRD00_18935.
- 2-Deoxy-D-ribose 1-phosphate <=> 2-Deoxy-D-ribose 5-phosphate (R02749, EC 5.4.2.7). Catalysed by phosphopentomutase: FRD00_19030.
- 2-Deoxy-D-ribose 5-phosphate <=> D-Glyceraldehyde 3-phosphate. 2-Deoxy-D-ribose 5-phosphate <=> D-Glyceraldehyde 3-phosphate + Acetaldehyde (R01066, EC 4.1.2.4). Catalysed by deoxyribose-phosphate aldolase: deoC (FRD00_14615).

[Modules complete in this genome]
- PRPP biosynthesis, ribose-5P => PRPP (M00005)
- Pentose phosphate pathway, non-oxidative phase, fructose-6P => ribose-5P (M00007)
